Pathway: Pyrimidine metabolism - Endozoicomonas sp. SCSIO W0465
KEGG pathway enw00240
Organism: Endozoicomonas sp. SCSIO W0465 (Prokaryotes > Bacteria > other Gammaproteobacteria > Endozoicomonas)
Derived from the reference map by orthology, which does not show that the pathway is active here.
Class: Metabolism > Nucleotide metabolism

[De novo pyrimidine biosynthesis, glutamine (+ PRPP) => UMP (module M00051, complete in this genome)]
1) L-Glutamine => Carbamoyl phosphate. 2 ATP + L-Glutamine + HCO3- + H2O <=> 2 ADP + Orthophosphate + L-Glutamate + Carbamoyl phosphate (R00575, EC 6.3.5.5). Catalysed by carbamoyl-phosphate synthase large subunit: carB (MJO57_03360); carbamoyl-phosphate synthase small subunit: carA (MJO57_03355).
2) Carbamoyl phosphate => N-Carbamoyl-L-aspartate. Carbamoyl phosphate + L-Aspartate <=> Orthophosphate + N-Carbamoyl-L-aspartate (R01397, EC 2.1.3.2). Catalysed by aspartate carbamoyltransferase catalytic subunit: pyrB (MJO57_09680); aspartate carbamoyltransferase regulatory subunit: pyrI (MJO57_09675).
3) N-Carbamoyl-L-aspartate <=> (S)-Dihydroorotate. (S)-Dihydroorotate + H2O <=> N-Carbamoyl-L-aspartate (R01993, EC 3.5.2.3). Catalysed by dihydroorotase: pyrC (MJO57_22400).
4) (S)-Dihydroorotate <=> Orotate. (S)-Dihydroorotate + Quinone <=> Orotate + Hydroquinone (R01868, EC 1.3.5.2). Catalysed by dihydroorotate dehydrogenase: MJO57_19130.
5) Orotate + 5-Phospho-alpha-D-ribose 1-diphosphate <=> Orotidine 5'-phosphate. Orotidine 5'-phosphate + Diphosphate <=> Orotate + 5-Phospho-alpha-D-ribose 1-diphosphate (R01870, EC 2.4.2.10). Catalysed by orotate phosphoribosyltransferase: pyrE (MJO57_01220).
6) Orotidine 5'-phosphate => UMP. Orotidine 5'-phosphate <=> UMP + CO2 (R00965, EC 4.1.1.23). Catalysed by orotidine-5'-phosphate decarboxylase: pyrF (MJO57_29710).

[Pyrimidine deoxyribonucleotide biosynthesis, UDP => dTTP (module M00938, complete in this genome)]
1) UDP => dUDP. dUDP + Thioredoxin disulfide + H2O <=> Thioredoxin + UDP (R02018, EC 1.17.4.1). Catalysed by ribonucleoside-diphosphate reductase alpha chain: nrdA (MJO57_08145); ribonucleoside-diphosphate reductase beta chain: nrdB (MJO57_08150).
2) dUDP <=> dUTP. ATP + dUDP <=> ADP + dUTP (R02331, EC 2.7.4.6). Catalysed by nucleoside-diphosphate kinase: ndk (MJO57_13135).
3) dUTP => dUMP. dUTP + H2O <=> dUMP + Diphosphate (R02100, EC 3.6.1.23). Catalysed by dUTP diphosphatase: dut (MJO57_01195).
4) dUMP => dTMP. dUMP + 5,10-Methylenetetrahydrofolate <=> Dihydrofolate + dTMP (R02101, EC 2.1.1.45). Catalysed by thymidylate synthase: MJO57_23790.
5) dTMP => dTDP. ATP + dTMP <=> ADP + dTDP (R02094, EC 2.7.4.9). Catalysed by dTMP kinase: tmk (MJO57_19715).
6) dTDP <=> dTTP. ATP + dTDP <=> ADP + dTTP (R02093, EC 2.7.4.6). Catalysed by nucleoside-diphosphate kinase: ndk.

[Pyrimidine ribonucleotide biosynthesis, UMP => UDP/UTP,CDP/CTP (module M00052, complete in this genome)]
1) UMP <=> UDP. ATP + UMP <=> ADP + UDP (R00158, EC 2.7.4.22). Catalysed by uridylate kinase: pyrH (MJO57_17845).
2) UDP <=> UTP. ATP + UDP <=> ADP + UTP (R00156, EC 2.7.4.6). Catalysed by nucleoside-diphosphate kinase: ndk.
3) UTP => CTP. ATP + UTP + Ammonia <=> ADP + Orthophosphate + CTP (R00571, EC 6.3.4.2). Catalysed by CTP synthase: MJO57_17750. Alternatively: ATP + UTP + L-Glutamine + H2O <=> ADP + Orthophosphate + CTP + L-Glutamate (R00573, EC 6.3.4.2). Catalysed by CTP synthase: MJO57_17750.
4) CTP <=> CDP. ATP + CDP <=> ADP + CTP (R00570, EC 2.7.4.6). Catalysed by nucleoside-diphosphate kinase: ndk.

[Deoxyribonucleotide biosynthesis, ADP/GDP/CDP/UDP => dATP/dGTP/dCTP/dUTP (module M00053, complete in this genome)]
1) ADP => dADP. dADP + Thioredoxin disulfide + H2O <=> Thioredoxin + ADP (R02017, EC 1.17.4.1). Catalysed by ribonucleoside-diphosphate reductase alpha chain: nrdA; ribonucleoside-diphosphate reductase beta chain: nrdB.
2) dADP => dATP. ATP + dADP <=> ADP + dATP (R01137, EC 2.7.4.6). Catalysed by nucleoside-diphosphate kinase: ndk.
3) New starting compound: GDP => dGDP. dGDP + Thioredoxin disulfide + H2O <=> GDP + Thioredoxin (R02019, EC 1.17.4.1). Catalysed by ribonucleoside-diphosphate reductase alpha chain: nrdA; ribonucleoside-diphosphate reductase beta chain: nrdB.
4) dGDP => dGTP. ATP + dGDP <=> ADP + dGTP (R01857, EC 2.7.4.6). Catalysed by nucleoside-diphosphate kinase: ndk.
5) New starting compound: CDP => dCDP. dCDP + Thioredoxin disulfide + H2O <=> Thioredoxin + CDP (R02024, EC 1.17.4.1). Catalysed by ribonucleoside-diphosphate reductase alpha chain: nrdA; ribonucleoside-diphosphate reductase beta chain: nrdB.
6) dCDP <=> dCTP. ATP + dCDP <=> ADP + dCTP (R02326, EC 2.7.4.6). Catalysed by nucleoside-diphosphate kinase: ndk.
7) New starting compound: UDP => dUDP. Reaction R02018 (nrdA, nrdB), as in step 1 of module M00938.
8) dUDP <=> dUTP. Reaction R02331 (ndk), as in step 2 of module M00938.

[Pyrimidine degradation, uracil => beta-alanine, thymine => 3-aminoisobutanoate (module M00046, partly present)]
1) Uracil <=> 5,6-Dihydrouracil. 5,6-Dihydrouracil + NAD+ <=> Uracil + NADH + H+ (R00977, EC 1.3.1.1). Catalysed by dihydropyrimidine dehydrogenase (NAD+) subunit PreT: MJO57_03050; dihydropyrimidine dehydrogenase (NAD+) subunit PreA: preA (MJO57_03055).
2) 5,6-Dihydrouracil <=> 3-Ureidopropionate. Reaction R02269. No gene is listed for this step.
3) 3-Ureidopropionate => beta-Alanine. 3-Ureidopropionate + H2O <=> beta-Alanine + CO2 + Ammonia (R00905, EC 3.5.1.6). Catalysed by beta-ureidopropionase / N-carbamoyl-L-amino-acid hydrolase: MJO57_09820.
4) New starting compound: Thymine <=> (R)-5,6-Dihydrothymine. (R)-5,6-Dihydrothymine + NAD+ <=> Thymine + NADH + H+ (R11026, EC 1.3.1.1). Catalysed by dihydropyrimidine dehydrogenase (NAD+) subunit PreT: MJO57_03050; dihydropyrimidine dehydrogenase (NAD+) subunit PreA: preA.
5) (R)-5,6-Dihydrothymine <=> (R)-3-Ureidoisobutyrate. Reaction R03055. No gene is listed for this step.
6) (R)-3-Ureidoisobutyrate => (R)-3-Amino-2-methylpropanoate. (R)-3-Ureidoisobutyrate + H2O <=> (R)-3-Amino-2-methylpropanoate + CO2 + Ammonia (R04666, EC 3.5.1.6). Catalysed by beta-ureidopropionase / N-carbamoyl-L-amino-acid hydrolase: MJO57_09820.

[Further reactions]
- Uracil => UMP. UMP + Diphosphate <=> Uracil + 5-Phospho-alpha-D-ribose 1-diphosphate (R00966, EC 2.4.2.9). Catalysed by uracil phosphoribosyltransferase: upp (MJO57_10605).
- UMP => Uridine. UMP + H2O <=> Uridine + Orthophosphate (R00963, EC 3.1.3.5). Catalysed by 5'/3'-nucleotidase: surE (MJO57_17545); 5'-nucleotidase / UDP-sugar diphosphatase: MJO57_29600.
- Uridine => UMP. ATP + Uridine <=> ADP + UMP (R00964, EC 2.7.1.48). Catalysed by uridine kinase: udk (MJO57_17030).
- UMP => Uracil. UMP + H2O <=> Uracil + D-Ribose 5-phosphate (R12955, EC 3.2.2.10). Catalysed by pyrimidine/purine-5'-nucleotide nucleosidase: ppnN (MJO57_15450).
- Uridine => UMP. UTP + Uridine <=> UDP + UMP (R00967). Catalysed by uridine kinase: udk.
- Uridine => UMP. GTP + Uridine <=> GDP + UMP (R00968, EC 2.7.1.48). Catalysed by uridine kinase: udk.
- Uridine => UMP. ITP + Uridine <=> IDP + UMP (R00970). Catalysed by uridine kinase: udk.
- Uridine <=> Uracil. Uridine + Orthophosphate <=> Uracil + alpha-D-Ribose 1-phosphate (R01876, EC 2.4.2.3). Catalysed by uridine phosphorylase: udp (MJO57_21820).
- Uridine => UMP. dGTP + Uridine <=> dGDP + UMP (R01880). Catalysed by uridine kinase: udk.
- Uridine => UMP. dTTP + Uridine <=> dTDP + UMP (R02097). Catalysed by uridine kinase: udk.
- Uridine => UMP. dCTP + Uridine <=> dCDP + UMP (R02327). Catalysed by uridine kinase: udk.
- Uridine => UMP. dUTP + Uridine <=> dUDP + UMP (R02332). Catalysed by uridine kinase: udk.
- dUMP => dUDP. ATP + dUMP <=> ADP + dUDP (R02098, EC 2.7.4.9). Catalysed by dTMP kinase: tmk.
- dUMP => Deoxyuridine. dUMP + H2O <=> Deoxyuridine + Orthophosphate (R02102, EC 3.1.3.5). Catalysed by 5'/3'-nucleotidase: surE; 5'-nucleotidase / UDP-sugar diphosphatase: MJO57_29600.
- Deoxyuridine => dUMP. ATP + Deoxyuridine <=> ADP + dUMP (R02099, EC 2.7.1.21). Catalysed by thymidine kinase: MJO57_19035.
- Deoxyuridine <=> Uracil. Deoxyuridine + Orthophosphate <=> Uracil + 2-Deoxy-D-ribose 1-phosphate (R02484, EC 2.4.2.3, 2.4.2.4). Catalysed by uridine phosphorylase: udp; thymidine phosphorylase: deoA (MJO57_29635).
- dTMP => Thymidine. dTMP + H2O <=> Thymidine + Orthophosphate (R01569, EC 3.1.3.5). Catalysed by 5'/3'-nucleotidase: surE; 5'-nucleotidase / UDP-sugar diphosphatase: MJO57_29600.
- Thymidine => dTMP. ATP + Thymidine <=> ADP + dTMP (R01567, EC 2.7.1.21). Catalysed by thymidine kinase: MJO57_19035.
- dTMP => Thymine. dTMP + H2O <=> Thymine + 2-Deoxy-D-ribose 1-phosphate (R12956, EC 3.2.2.10). Catalysed by pyrimidine/purine-5'-nucleotide nucleosidase: ppnN.
- Thymidine <=> Thymine + 2-Deoxy-D-ribose 1-phosphate. Thymidine + Orthophosphate <=> Thymine + 2-Deoxy-D-ribose 1-phosphate (R01570, EC 2.4.2.4). Catalysed by thymidine phosphorylase: deoA.
- dTTP => dTMP. dTTP + H2O <=> dTMP + Diphosphate (R11323, EC 3.6.1.9, 3.6.1.-). Catalysed by nucleoside triphosphate diphosphatase: mazG (MJO57_13520); nucleoside triphosphate pyrophosphatase: MJO57_23455.
- UTP => UMP. UTP + H2O <=> UMP + Diphosphate (R00662, EC 3.6.1.9, 3.6.1.-). Catalysed by nucleoside triphosphate diphosphatase: mazG; nucleoside triphosphate pyrophosphatase: MJO57_23455.
- UTP => dUTP. UTP + Formate <=> dUTP + CO2 + H2O (R11635, EC 1.1.98.6). Catalysed by ribonucleoside-triphosphate reductase (formate): nrdD (MJO57_09735).
- CTP => CMP. CTP + H2O <=> CMP + Diphosphate (R00515, EC 3.6.1.9, 3.6.1.-). Catalysed by nucleoside triphosphate diphosphatase: mazG; nucleoside triphosphate pyrophosphatase: MJO57_23455.
- CMP => Cytosine. CMP + H2O <=> Cytosine + D-Ribose 5-phosphate (R00510, EC 3.2.2.10). Catalysed by pyrimidine/purine-5'-nucleotide nucleosidase: ppnN.
- Cytidine => CMP. ATP + Cytidine <=> ADP + CMP (R00513, EC 2.7.1.48). Catalysed by uridine kinase: udk.
- CMP => Cytidine. CMP + H2O <=> Cytidine + Orthophosphate (R00511, EC 3.1.3.5). Catalysed by 5'/3'-nucleotidase: surE; 5'-nucleotidase / UDP-sugar diphosphatase: MJO57_29600.
- Cytidine => CMP. UTP + Cytidine <=> UDP + CMP (R00516). Catalysed by uridine kinase: udk.
- CMP <=> CDP. ATP + CMP <=> ADP + CDP (R00512, EC 2.7.4.25). Catalysed by CMP/dCMP kinase: cmk (MJO57_13635), MJO57_30655.
- dCMP => dUMP. dCMP + H2O <=> dUMP + Ammonia (R01663, EC 3.5.4.12). Catalysed by dCMP deaminase: MJO57_14225.
- dCMP => Deoxycytidine. dCMP + H2O <=> Deoxycytidine + Orthophosphate (R01664, EC 3.1.3.5). Catalysed by 5'/3'-nucleotidase: surE; 5'-nucleotidase / UDP-sugar diphosphatase: MJO57_29600.
- dCMP <=> dCDP. ATP + dCMP <=> ADP + dCDP (R01665, EC 2.7.4.25). Catalysed by CMP/dCMP kinase: cmk, MJO57_30655.
- 2'-Deoxy-5-hydroxymethylcytidine-5'-diphosphate => 2'-Deoxy-5-hydroxymethylcytidine-5'-triphosphate. 2'-Deoxy-5-hydroxymethylcytidine-5'-diphosphate + ATP <=> 2'-Deoxy-5-hydroxymethylcytidine-5'-triphosphate + ADP (R00139, EC 2.7.4.6). Catalysed by nucleoside-diphosphate kinase: ndk.
- Deoxycytidine => Deoxyuridine. Deoxycytidine + H2O <=> Deoxyuridine + Ammonia (R02485, EC 3.5.4.5). Catalysed by cytidine deaminase: cdd (MJO57_32120).
- Cytidine => CMP. GTP + Cytidine <=> GDP + CMP (R00517, EC 2.7.1.48). Catalysed by uridine kinase: udk.
- Cytidine => CMP. dATP + Cytidine <=> dADP + CMP (R01548). Catalysed by uridine kinase: udk.
- Cytidine => Uridine. Cytidine + H2O <=> Uridine + Ammonia (R01878, EC 3.5.4.5). Catalysed by cytidine deaminase: cdd.
- Cytidine => CMP. dGTP + Cytidine <=> dGDP + CMP (R02091). Catalysed by uridine kinase: udk.
- Cytidine => CMP. dCTP + Cytidine <=> dCDP + CMP (R02371). Catalysed by uridine kinase: udk.
- Cytidine => CMP. dUTP + Cytidine <=> dUDP + CMP (R02372). Catalysed by uridine kinase: udk.
- CTP => dCTP. CTP + Formate <=> dCTP + CO2 + H2O (R11636, EC 1.1.98.6). Catalysed by ribonucleoside-triphosphate reductase (formate): nrdD.
- 3'-UMP => Uridine. 3'-UMP + H2O <=> Uridine + Orthophosphate (R01877, EC 3.1.3.6). Catalysed by 5'/3'-nucleotidase: surE.
- 3'-CMP => Cytidine. 3'-CMP + H2O <=> Cytidine + Orthophosphate (R02370, EC 3.1.3.6). Catalysed by 5'/3'-nucleotidase: surE.

[Modules complete in this genome]
- De novo pyrimidine biosynthesis, glutamine (+ PRPP) => UMP (M00051)
- Pyrimidine ribonucleotide biosynthesis, UMP => UDP/UTP,CDP/CTP (M00052)
- Deoxyribonucleotide biosynthesis, ADP/GDP/CDP/UDP => dATP/dGTP/dCTP/dUTP (M00053)
- Pyrimidine deoxyribonucleotide biosynthesis, UDP => dTTP (M00938)
